# Toll-like receptor signaling pathway - Tremella mesenterica
KEGG pathway tms04620
Organism: Tremella mesenterica (Eukaryotes > Fungi > Basidiomycetes > Tremellomycetes)
Genes are placed on KEGG's reference pathway by orthology. The organism may not use every step.
Class: Organismal Systems > Immune system

[Genes]
* TREMEDRAFT_35867: hypothetical protein [K04392]
* TREMEDRAFT_36812: hypothetical protein [K04392]
* TREMEDRAFT_24538: hypothetical protein [K04371; EC 2.7.11.24]
* TREMEDRAFT_30363: hypothetical protein [K04371; EC 2.7.11.24]
* TREMEDRAFT_57059: hypothetical protein [K04441; EC 2.7.11.24]
